MapMan bin: External stimuli response > symbiont > symbiosis signalling pathway > NSP1-NSP2 nodulation initiation complex > component NSP2
Species: Fragaria vesca
Database: MapMan bin assignment (PLAZA 5.0)
Identifier: 26.10.1.6.2
Parent bin: External stimuli response > symbiont > symbiosis signalling pathway > NSP1-NSP2 nodulation initiation complex

Genes assigned to this bin (1):
- FvH4_2g26540
